Bacterial chemotaxis - Azospirillum baldaniorum Sp245
KEGG pathway abs02030
Organism: Azospirillum baldaniorum Sp245 (Prokaryotes > Bacteria > Alphaproteobacteria > Azospirillum)
Projected from a reference pathway through KEGG orthologs, so not all of it need apply to this organism.
Class: Cellular Processes > Cell motility

Chemotaxis is the process by which cells sense chemical gradients in their environment and then move towards more favorable conditions. In chemotaxis, events at the receptors control autophosphorylation of the CheA histidine kinase, and the phosphohistidine is the substrate for the response regulator CheY, which catalyzes the transfer of the phosphoryl group to a conserved aspartate. The resulting CheY-P can interact with the switch mechanism in the motor. This interaction causes a change in behavior, such as in direction or speed of rotation of flagella.

Interactions and regulation (reference wiring, genes placed by orthology):
  cheA2/AZOBR_200201 [cheA]/AZOBR_200202 [cheA] activates cheY1 group (cheY1, cheY2, cheY3, cheY, AZOBR_180191 [cheY], AZOBR_90006 [cheY], AZOBR_p1170060 [cheY], AZOBR_p140097 [cheY], AZOBR_p150042 [cheY], AZOBR_p350063 [cheY]) and cheB group (cheB, cheB1, cheB2, AZOBR_p440031 [cheB], AZOBR_p440032 [cheB], AZOBR_150096 [cheBR]) by phosphorylation.
  cheB group activates and inhibits mcp1 group (mcp1, mcp2, mcp, tlp, AZOBR_100041 [mcp], AZOBR_10027 [mcp], AZOBR_100361 [mcp], AZOBR_10071 [mcp], AZOBR_10162 [mcp], AZOBR_10483 [mcp], AZOBR_120064 [mcp], AZOBR_130030 [mcp], AZOBR_140054 [mcp], AZOBR_140291 [mcp], AZOBR_150160 [mcp], AZOBR_160051 [mcp], AZOBR_200145 [mcp], AZOBR_200151 [mcp], AZOBR_200204 [mcp], AZOBR_200208 [mcp], AZOBR_40341 [mcp], AZOBR_70073 [mcp], AZOBR_70083 [mcp], AZOBR_70095 [mcp], AZOBR_70102 [mcp], AZOBR_70123 [mcp], AZOBR_p110058 [mcp], AZOBR_p1110069 [mcp], AZOBR_p1130149 [mcp], AZOBR_p140060 [mcp], AZOBR_p150061 [mcp], AZOBR_p170146 [mcp], AZOBR_p210101 [mcp], AZOBR_p220106 [mcp], AZOBR_p270057 [mcp], AZOBR_p270059 [mcp], AZOBR_p280105 [mcp], AZOBR_p420001 [mcp]) and AZOBR_p280026 [aer] by demethylation.
  AZOBR_p280026 [aer] activates the complex of cheW group (cheW, AZOBR_p1100030 [cheW], AZOBR_p1100032 [cheW], AZOBR_p280107 [cheW]) + cheA2/AZOBR_200201 [cheA]/AZOBR_200202 [cheA].
  mcp1 group activates the complex of cheW group + cheA2/AZOBR_200201 [cheA]/AZOBR_200202 [cheA].
  cheY1 group acts indirectly on the complex of fliN/AZOBR_100345 [fliN] + fliM + fliG.
  cheY1 group dissociates from AZOBR_p280104 [cheC]/AZOBR_p280116 [cheC].
  AZOBR_p280104 [cheC]/AZOBR_p280116 [cheC] binds cheD.
  cheD activates mcp1 group and AZOBR_p280026 [aer].
  The complex of fliN/AZOBR_100345 [fliN] + fliM + fliG acts indirectly on the complex of motA + motB/AZOBR_150192 [motB]/AZOBR_p1130063 [motB].
  cheR group (cheR, AZOBR_p1100031 [cheR], AZOBR_p440033 [cheR], AZOBR_150096 [cheBR]) activates and inhibits mcp1 group and AZOBR_p280026 [aer] by methylation.
  conserved protein of unknown function/AZOBR_150194 [cheZ] inhibits cheY1 group by dephosphorylation.
  fliN/AZOBR_100345 [fliN] inhibits cheY1 group by dephosphorylation.
  D-Ribose activates AZOBR_p330089 [rbsB].
  Dipeptide activates dppA.

Genes:
  AZOBR_100041: putative methyl-accepting chemotaxis receptor/sensory transducer [K03406]
  mcp1 (AZOBR_100120): methyl-accepting chemotaxis protein [K03406]
  AZOBR_10027: putative methyl-accepting chemotaxis protein [K03406]
  AZOBR_100361: putative methyl-accepting chemotaxis receptor/sensory transducer [K03406]
  AZOBR_10071: protein of unknown function [K03406]
  AZOBR_10162: putative methyl-accepting chemotaxis protein [K03406]
  AZOBR_10483: putative methyl-accepting chemotaxis receptor/sensory transducer [K03406]
  AZOBR_120064: putative methyl-accepting chemotaxis protein [K03406]
  AZOBR_130030: putative chemotaxis sensory transducer [K03406]
  AZOBR_140054: putative methyl-accepting chemotaxis protein [K03406]
  AZOBR_140291: methyl-accepting chemotaxis sensory transducer [K03406]
  AZOBR_150160: putative Methyl-accepting chemotaxis protein [K03406]
  AZOBR_160051: putative methyl-accepting chemotaxis protein [K03406]
  mcp2 (AZOBR_180037): methyl-accepting chemotaxis protein [K03406]
  AZOBR_200145: putative methyl-accepting chemotaxis protein [K03406]
  AZOBR_200151: putative methyl-accepting chemotaxis protein [K03406]
  AZOBR_200204: putative methyl-accepting chemotaxis receptor [K03406]
  AZOBR_200208: putative methyl-accepting chemotaxis receptor [K03406]
  AZOBR_40341: putative Methyl-accepting chemotaxis protein [K03406]
  AZOBR_70073: putative methyl-accepting chemotaxis receptor/sensory transducer [K03406]
  AZOBR_70083: putative methyl-accepting chemotaxis sensory transducer [K03406]
  AZOBR_70095: methyl-accepting chemotaxis receptor/sensory transducer [K03406]
  AZOBR_70102: putative methyl-accepting chemotaxis receptor/sensory transducer [K03406]
  AZOBR_70123: putative Methyl-accepting chemotaxis protein with multiple PAS domains [K03406]
  AZOBR_p110058: protein of unknown function [K03406]
  AZOBR_p1110069: exported protein of unknown function [K03406]
  AZOBR_p1130149: methyl-accepting chemotaxis protein [K03406]
  mcp (AZOBR_p120088): methyl-accepting chemotaxis protein [K03406]
  AZOBR_p140060: putative methyl-accepting chemotaxis protein [K03406]
  AZOBR_p150061: methyl-accepting chemotaxis protein [K03406]
  AZOBR_p170146: putative methyl-accepting chemotaxis protein [K03406]
  AZOBR_p210101: putative Methyl-accepting chemotaxis protein with multiple PAS domains [K03406]
  AZOBR_p220106: putative methyl-accepting chemotaxis protein [K03406]
  mcp (AZOBR_p250007): methyl-accepting chemotaxis protein [K03406]
  AZOBR_p270057: methyl-accepting chemotaxis protein [K03406]
  AZOBR_p270059: methyl-accepting chemotaxis sensory transducer [K03406]
  tlp (AZOBR_p280067): Tlp1 [K03406]
  AZOBR_p280105: putative methyl-accepting chemotaxis sensory transducer [K03406]
  AZOBR_p420001: protein of unknown function [K03406]
  mcp (AZOBR_p470021): methyl-accepting chemotaxis protein [K03406]
  AZOBR_p280026: putative sensory transducer protein [K03776]
  AZOBR_p330089: putative Periplasmic binding proteins and sugar binding domain of the LacI family [K10439]
  dppA (AZOBR_p1170023): dipeptide ABC transporter; periplasmic-binding component [K12368]
  dppA (AZOBR_p350061): periplasmic dipeptide transport protein precursor (Dipeptide-binding protein) (DBP) (ABC transporter) [K12368]
  AZOBR_200201: protein of unknown function [K03407; EC 2.7.13.3]
  AZOBR_200202: chemotaxis sensor histidine kinase CheA (fragment) [K03407; EC 2.7.13.3]
  cheA2 (AZOBR_p1130073): chemotaxis sensor histidine kinase CheA [K03407; EC 2.7.13.3]
  cheW (AZOBR_200203): chemotaxis signal transduction protein CheW [K03408]
  AZOBR_p1100030: chemotaxis protein [K03408]
  AZOBR_p1100032: conserved protein of unknown function [K03408]
  cheW (AZOBR_p1130074): chemotaxis signal transduction protein CheW [K03408]
  AZOBR_p280107: chemotaxis CheW [K03408]
  cheY1 (AZOBR_10489): chemotaxis response regulator CheY [K03413]
  cheY2 (AZOBR_180120): chemotaxis response regulator CheY [K03413]
  AZOBR_180191: putative response regulator (CheY-like receiver domain) [K03413]
  cheY3 (AZOBR_200200): chemotaxis response regulator CheY [K03413]
  AZOBR_90006: two-component response regulator (CheY-like) [K03413]
  cheY (AZOBR_p1130075): chemotaxis response regulator CheY [K03413]
  AZOBR_p1170060: putative response regulator receiver (CheY-like protein) [K03413]
  AZOBR_p140097: putative chemotaxis regulator CheY [K03413]
  AZOBR_p150042: two-component response regulator [K03413]
  AZOBR_p350063: cheY-like receiver protein [K03413]
  AZOBR_p280104: conserved protein of unknown function [K03410]
  AZOBR_p280116: putative inhibitor of MCP methylation,CheC-like [K03410]
  AZOBR_150194: putative chemotaxis protein [K03414]
  conserved protein of unknown function (AZOBR_180118): putative methyl-accepting chemotaxis domain [K03414]
  cheB (AZOBR_200207): chemotaxis glutamate methylesterase CheB [K03412; EC 3.1.1.61, 3.5.1.44]
  cheB1 (AZOBR_p1100037): chemotaxis glutamate methylesterase CheB [K03412; EC 3.1.1.61, 3.5.1.44]
  cheB2 (AZOBR_p1130076): chemotaxis glutamate methylesterase CheB [K03412; EC 3.1.1.61, 3.5.1.44]
  cheB (AZOBR_p280108): chemotaxis glutamate methylesterase CheB [K03412; EC 3.1.1.61, 3.5.1.44]
  AZOBR_p440031: cheB methylesterase [K03412; EC 3.1.1.61, 3.5.1.44]
  AZOBR_p440032: protein-glutamate methylesterase [K03412; EC 3.1.1.61, 3.5.1.44]
  AZOBR_150096: uncharacterized 104.1 kDa protein in hypE 3'region [K13924; EC 2.1.1.80, 3.1.1.61]
  cheD (AZOBR_200206): chemoreceptor glutamine deamidase cheD [K03411; EC 3.5.1.44]
  cheD (AZOBR_p1100024): chemoreceptor glutamine deamidase cheD [K03411; EC 3.5.1.44]
  cheD (AZOBR_p440143): chemotaxis protein cheD [K03411; EC 3.5.1.44]
  cheR (AZOBR_200205): chemotaxis methyltransferase CheR [K00575; EC 2.1.1.80]
  AZOBR_p1100031: putative Chemotaxis methyltransferase CheR-like [K00575; EC 2.1.1.80]
  cheR (AZOBR_p1130077): chemotaxis methyltransferase CheR [K00575; EC 2.1.1.80]
  cheR (AZOBR_p280110): chemotaxis methyltransferase CheR [K00575; EC 2.1.1.80]
  AZOBR_p440033: putative methyltransferase, chemotaxis regulator [K00575; EC 2.1.1.80]
  fliG (AZOBR_40253): flagellar motor switch protein FliG [K02410]
  fliG (AZOBR_p470052): flagellar motor switch protein FliG [K02410]
  fliM (AZOBR_150198): flagellar motor switch protein FliM [K02416]
  fliM (AZOBR_p470059): flagellar motor switch protein FliM [K02416]
  AZOBR_100345: putative flagellar motor switch protein fliN-like [K02417]
  fliN (AZOBR_p1130093): flagellar motor switch protein FliN [K02417]
  fliN (AZOBR_p470055): flagellar motor switch protein FliN [K02417]
  motA (AZOBR_p1130092): flagellar motor protein (proton channel) [K02556]
  motA (AZOBR_p430063): chemotaxis protein motA (Motility protein A) [K02556]
  AZOBR_150192: putative flagellar motor protein MotB-like [K02557]
  AZOBR_p1130063: putative flagellar motor protein MotB-like [K02557]
  motB (AZOBR_p470081): flagellar motor protein [K02557]
